Pathway: Carotenoid biosynthesis - Niastella koreensis
KEGG pathway nko00906
Organism: Niastella koreensis (Prokaryotes > Bacteria > Bacteroidota > Niastella)
Genes are placed on KEGG's reference pathway by orthology. The organism may not use every step.
Class: Metabolism > Metabolism of terpenoids and polyketides

Lycopene biosynthesis, geranylgeranyl-PP => lycopene (module M00097, complete in this genome)
(1) Geranylgeranyl diphosphate => Prephytoene diphosphate. 2 Geranylgeranyl diphosphate <=> Diphosphate + Prephytoene diphosphate (R02065, EC 2.5.1.32). Catalysed by 15-cis-phytoene synthase: Niako_7020.
(2) Prephytoene diphosphate => 15-cis-Phytoene. Prephytoene diphosphate <=> Diphosphate + 15-cis-Phytoene (R04218, EC 2.5.1.32). Catalysed by 15-cis-phytoene synthase: Niako_7020.
(3) 15-cis-Phytoene => 15,9'-dicis-Phytofluene. Reaction R09653. No gene is listed for this step.
(4) 15,9'-dicis-Phytofluene => 9,15,9'-tricis-zeta-Carotene. Reaction R09654. No gene is listed for this step.
(5) 9,15,9'-tricis-zeta-Carotene => 9,9'-dicis-zeta-Carotene. Reaction R09655. No gene is listed for this step.
(6) 9,9'-dicis-zeta-Carotene => 7,9,9'-tricis-Neurosporene. Reaction R09656. No gene is listed for this step.
(7) 7,9,9'-tricis-Neurosporene => 7,9,7',9'-tetracis-Lycopene. Reaction R09658. No gene is listed for this step.
(8) 7,9,7',9'-tetracis-Lycopene => Lycopene. Reaction R07512. No gene is listed for this step.
(9) From the product of step 2: 15-cis-Phytoene => all-trans-Phytofluene. 15-cis-Phytoene + Acceptor <=> all-trans-Phytofluene + Reduced acceptor (R09692, EC 1.3.99.28, 1.3.99.29, 1.3.99.31). Catalysed by phytoene desaturase: Niako_7019.
(10) all-trans-Phytofluene => all-trans-zeta-Carotene. all-trans-Phytofluene + Acceptor <=> all-trans-zeta-Carotene + Reduced acceptor (R04787, EC 1.3.99.28, 1.3.99.29, 1.3.99.31). Catalysed by phytoene desaturase: Niako_7019.
(11) all-trans-zeta-Carotene => all-trans-Neurosporene. all-trans-zeta-Carotene + Reduced acceptor + Oxygen <=> all-trans-Neurosporene + 2 H2O + Acceptor (R04798, EC 1.3.99.26, 1.3.99.28, 1.3.99.31). Catalysed by phytoene desaturase: Niako_7019.
(12) all-trans-Neurosporene => Lycopene. all-trans-Neurosporene + Reduced acceptor + Oxygen <=> Lycopene + Acceptor + 2 H2O (R04800, EC 1.3.99.26, 1.3.99.31). Catalysed by phytoene desaturase: Niako_7019.

Zeaxanthin biosynthesis, lycopene => beta-carotene => zeaxanthin (module M01045, partly present)
(1) Lycopene => gamma-Carotene. Reaction R05341. No gene is listed for this step.
(2) gamma-Carotene => beta-Carotene. Reaction R03824. No gene is listed for this step.
(3) beta-Carotene => beta-Cryptoxanthin. beta-Carotene + 2 Reduced ferredoxin + H+ + Oxygen <=> beta-Cryptoxanthin + 2 Oxidized ferredoxin + H2O (R07558, EC 1.14.15.24). Catalysed by beta-carotene 3-hydroxylase: Niako_7021.
(4) beta-Cryptoxanthin => Zeaxanthin. beta-Cryptoxanthin + 2 Reduced ferredoxin + H+ + Oxygen <=> Zeaxanthin + 2 Oxidized ferredoxin + H2O (R07559, EC 1.14.15.24). Catalysed by beta-carotene 3-hydroxylase: Niako_7021.

Further reactions
  alpha-Carotene => Zeinoxanthin. alpha-Carotene + 2 Reduced ferredoxin + H+ + Oxygen <=> Zeinoxanthin + 2 Oxidized ferredoxin + H2O (R07530, EC 1.14.15.24). Catalysed by beta-carotene 3-hydroxylase: Niako_7021.
  Canthaxanthin => Phoenicoxanthin. Canthaxanthin + 2 Reduced ferredoxin + H+ + Oxygen <=> Phoenicoxanthin + 2 Oxidized ferredoxin + H2O (R07568, EC 1.14.15.24). Catalysed by beta-carotene 3-hydroxylase: Niako_7021.
  Phoenicoxanthin => Astaxanthin. Phoenicoxanthin + 2 Reduced ferredoxin + H+ + Oxygen <=> Astaxanthin + 2 Oxidized ferredoxin + H2O (R07572, EC 1.14.15.24). Catalysed by beta-carotene 3-hydroxylase: Niako_7021.
  Prephytoene diphosphate => 15-cis-Phytoene. Prephytoene diphosphate <=> all-trans-Phytoene + Diphosphate (R07270, EC 2.5.1.32). Catalysed by 15-cis-phytoene synthase: Niako_7020.
  alpha-Cryptoxanthin => Lutein. alpha-Cryptoxanthin + 2 Reduced ferredoxin + H+ + Oxygen <=> Lutein + 2 Oxidized ferredoxin + H2O (R07851, EC 1.14.15.24). Catalysed by beta-carotene 3-hydroxylase: Niako_7021.
  Echinenone => 3'-Hydroxyechinenone. Echinenone + 2 Reduced ferredoxin + H+ + Oxygen <=> 3'-Hydroxyechinenone + 2 Oxidized ferredoxin + H2O (R07561, EC 1.14.15.24). Catalysed by beta-carotene 3-hydroxylase: Niako_7021.
  3'-Hydroxyechinenone => Adonixanthin. 3'-Hydroxyechinenone + 2 Reduced ferredoxin + H+ + Oxygen <=> Adonixanthin + 2 Oxidized ferredoxin + H2O (R07569, EC 1.14.15.24). Catalysed by beta-carotene 3-hydroxylase: Niako_7021.
  Echinenone => 3-Hydroxyechinenone. Echinenone + 2 Reduced ferredoxin + H+ + Oxygen <=> 3-Hydroxyechinenone + 2 Oxidized ferredoxin + H2O (R07562, EC 1.14.15.24). Catalysed by beta-carotene 3-hydroxylase: Niako_7021.
  3-Hydroxyechinenone => Adonixanthin. 3-Hydroxyechinenone + 2 Reduced ferredoxin + H+ + Oxygen <=> Adonixanthin + 2 Oxidized ferredoxin + H2O (R07570, EC 1.14.15.24). Catalysed by beta-carotene 3-hydroxylase: Niako_7021.

Modules complete in this genome
  Lycopene biosynthesis, geranylgeranyl-PP => lycopene (M00097)
